TCA cycle in Thermofilum adornatum 1910b

Genome GCF_000446015.1 (Crenarchaeota); 3 of 16 orthologous groups present.

- SucD, Succinyl-CoA synthetase, alpha subunit (COG0074; EC 6.2.1.5): N186_RS03440 (WP_020962378.1, 294 aa)
  succinate + ATP + CoA = succinyl-CoA + ADP + phosphate
- SucC, Succinyl-CoA synthetase, beta subunit (COG0045; EC 6.2.1.5): N186_RS03435 (WP_020962377.1, 371 aa)
  succinate + ATP + CoA = succinyl-CoA + ADP + phosphate
- SdhB/FrdB, Succinate dehydrogenase, Fe-S protein subunit (COG0479; EC 1.3.5.1): N186_RS06625 (WP_020963012.1, 219 aa)
  a quinone + succinate = fumarate + a quinol
Not found in this genome: GltA (COG0372), AcnA (COG1048), AcnB (COG1049), Icd (COG0538), IcdM (COG2838), LeuB (COG0473), SucA (COG0567), SdhA (COG1053), TtdA (COG1951), FumA (COG1838), FumC (COG0114), Mdh (COG0039), AllD (COG2055)
